Organism: Planotetraspora thailandica. Proteins placed by automatic annotation (unreviewed entries).

Sub-pathway: AMP from ADP
Step 1 of 1: adenylate kinase (EC 2.7.4.3). Genes: adk (Pth03_14530, A0A8J3UW18)
  AMP + ATP = 2 ADP [RHEA:12973]

Sub-pathway: AMP from adenine
Step 1 of 1: adenine phosphoribosyltransferase (EC 2.4.2.7). Genes: apt (Pth03_65870, A0A8J4DCW2)
  AMP + diphosphate = 5-phospho-alpha-D-ribose 1-diphosphate + adenine [RHEA:16609]

Pathway: AMP biosynthesis via salvage pathway (purine metabolism) in Planotetraspora thailandica.
